Organism: Elaeis guineensis
Source: PlantRegMap (part 2 of 2)
Method: promoter scan with the factor's binding motif, no further support

Genes with the motif in their promoter, continued:
LOC105046084, LOC105049476, LOC105056687, LOC105059859, LOC105057570, LOC105045079, LOC105060606, LOC105044669, LOC105053231, LOC105057855, atpA, LOC105043127, LOC105053094, LOC105048402, LOC105049942, LOC105043593, LOC105055275, LOC105053771, LOC105036015, LOC105045543, LOC105033072, LOC105046352, LOC105037852, LOC105037113, LOC105055764,
LOC105044347, LOC105052588, LOC105040435, LOC105050290, LOC105058418, LOC105043718, LOC105059329, LOC105046012, LOC105038234, LOC105043554, LOC105046184, LOC105038042, LOC105044621, LOC105038170, LOC105048281, LOC105060701, LOC105053273, LOC105034397, LOC105037898, LOC105057719, LOC105044480, LOC105039284, LOC105049010, LOC105060085, LOC105058068,
LOC105032438, LOC105035024, LOC105046355, LOC105048329, LOC105039981, LOC105041465, LOC105040459, LOC105048280, LOC105043814, LOC105059536, LOC105047211, LOC105045323, LOC105051889, LOC105053554, LOC105044900, LOC105034285, LOC105032959, LOC105034884, LOC105058701, LOC105060201, LOC105048727, LOC105041645, LOC105044463, LOC105048577, LOC105040514,
LOC105061404, LOC105034419, LOC105032001, LOC105057096, LOC105050438, LOC105058569, LOC105034049, LOC105060000, LOC105051994, LOC105053861, LOC105039593, LOC105061145, LOC105039471, LOC105036094, LOC105039861, LOC105052906, LOC105052889, LOC105037555, LOC105050296, LOC105035868, LOC105045967, LOC105056257, LOC105052013, LOC105061420, LOC105059369,
LOC105060678, LOC105040361, LOC105039479, LOC105044876, LOC105061516, LOC105034007, LOC105047927, LOC105039251, LOC105061168, LOC105056157, LOC105033669, LOC105041093, LOC105040913, LOC105052435, LOC105050215, LOC105042325, LOC105057114, LOC105052128, LOC105054563, LOC105047916, LOC105058518, LOC105042305, LOC105034056, LOC105060233, LOC105056107,
LOC105037969, LOC105055771, LOC105042576, LOC105044234, LOC105049789, LOC105034401, LOC105039525, LOC105040770, LOC105050212, LOC105041719, LOC105047739, LOC105033496, LOC105054575, LOC105035977, LOC105044238, LOC105048811, LOC105045858, LOC105056628, LOC105058662, LOC105049684, LOC105049297, LOC105038461, LOC105034368, LOC105055861, LOC105049862,
LOC105053251, LOC105040378, LOC105048789, LOC105054671, LOC105061481, LOC105054637, LOC105053527, LOC105036374, LOC105050473, LOC105034805, LOC105032623, LOC105041098, LOC105049500, LOC105038811, LOC105060644, LOC105051532, LOC105031953, LOC105054556, LOC105034688, LOC105045726, LOC105052400, LOC105035927, LOC105056573, LOC105045976, LOC105033927,
LOC105032070, LOC105054949, LOC105033241, LOC105035604, LOC105034734, LOC105056326, LOC105051499, LOC105034954, LOC105052625, LOC105032021, LOC105045028, psaJ, LOC105036022, LOC105051158, LOC105057958, LOC105055243, LOC105038637, LOC105056611, LOC105044389, LOC105060808, LOC105033263, LOC105033955, LOC105041481, LOC105049063, LOC105041891,
LOC105039350, LOC105037408, LOC105057590, LOC105057354, LOC105041113, LOC105055685, LOC105038495, LOC105050542, LOC105032536, LOC105044838, LOC105053772, LOC105046434, LOC105056843, LOC105043001, LOC105059874, trnP-UGG, LOC105058937, LOC105041932, LOC105047753, LOC105039083, LOC105052296, LOC105043725, LOC105042313, LOC105041921, LOC105047961,
LOC105049256, LOC105042053, LOC105055553, LOC105045418, LOC105061528, LOC105049470, LOC105033921, LOC105052019, LOC105060612, LOC105041589, LOC105033449, LOC105032126, LOC105040429, LOC105041815, LOC105048748, LOC105049375, LOC105037982, LOC105059954, LOC105037923, LOC105056066, psbD, LOC105054746, LOC105036385, LOC105032568, LOC105053100,
LOC105044201, LOC105035425, LOC105049183, LOC105034682, LOC105050668, LOC105040490, LOC105048937, LOC105037845, LOC105053143, LOC105058898, LOC105032323, LOC105047165, LOC105039707, LOC105035059, LOC105049663, LOC105035850, LOC105060425, LOC105034711, LOC105053033, LOC105046837, LOC105037993, LOC105051876, LOC105039332, LOC105034996, LOC105040701,
LOC105041175, LOC105058747, LOC105043072, LOC105042847, LOC105037972, LOC105043404, LOC105057398, LOC105053662, LOC105051032, LOC105043413, LOC105033668, LOC105060558, LOC105050428, LOC105047343, LOC105039460, LOC105061036, LOC105060859, psbH, LOC105041915, LOC105035653, LOC105047928, LOC105043299, LOC105038068, TRNAW-CCA, LOC105043459,
LOC105034499, LOC105040966, LOC105033321, LOC105037326, LOC105045327, LOC105047768, LOC105052872, LOC105036548, LOC105059462, LOC105054180, LOC105047976, LOC105056264, LOC105055098, LOC105034602, LOC105039470, LOC105049895, LOC105046736, LOC105056602, LOC105037753, LOC105037534, LOC105048504, LOC105055801, LOC105049168, LOC105051834, LOC105044539,
LOC105045702, LOC105055741, LOC105044240, LOC105049870, LOC105060662, LOC105040374, LOC105055181, LOC105042859, LOC105044982, LOC105043480, LOC105059358, LOC105055721, LOC105058916, LOC105061094, LOC105051380, LOC105036409, LOC105049536, LOC105034064, LOC105040201, LOC105039279, LOC105052794, LOC105061121, LOC105040243, LOC105058904, LOC105058401,
LOC105035670, LOC105054543, LOC105034210, LOC105041242, LOC105038943, LOC105047991, LOC105050484, LOC105033325, LOC105032982, LOC105057281, LOC105038766, LOC105061269, LOC105055175, LOC105042705, LOC105043868, LOC105043084, LOC105035196, LOC105059972, LOC105039493, LOC105036778, LOC105050464, LOC105056087, LOC105049083, LOC105055544, LOC105040399,
LOC105047463, LOC105040556, LOC105042090, LOC105055299, LOC105047500, LOC105046442, LOC105034447, LOC105034675, LOC105038564, LOC105055087, LOC105034005, LOC105055816, LOC105041516, LOC105042611, LOC105052203, LOC105048924, LOC105051974, LOC105055512, LOC105035099, LOC105036730, LOC105038020, LOC105055837, LOC105060281, LOC105035011, LOC105046743,
LOC105057927, LOC105036889, LOC105050435, LOC105056255, LOC105056906, LOC105054951, LOC105059621, LOC105057670, LOC105036236, LOC105049215, LOC105032508, trnR-UCU, LOC105061078, LOC105045199, LOC105059476, LOC105042404, LOC105060364, LOC105034260, LOC105032895, LOC105037398, LOC105053049, LOC105037456, LOC105059151, LOC105059742, LOC105038402,
LOC105033114, LOC105045536, LOC105041318, LOC105060593, LOC105057376, LOC105047043, LOC105049920, LOC105048364, LOC105054897, LOC105050867, LOC105047058, LOC105050303, LOC105040728, LOC105044054, LOC105044473, LOC105045794, LOC105039142, LOC105036891, LOC105053990, LOC105032272, LOC105044279, LOC105055511, LOC105054979, LOC105051858, LOC105059315,
LOC105057001, LOC105048119, LOC105035765, LOC105038125, LOC105033986, LOC105041677, LOC105057604, LOC105046060, LOC105044171, LOC105054767, LOC105037370, LOC105059000, LOC105048716, LOC105050849, LOC105052646, LOC105045879, LOC105054491, LOC105048142, LOC105035436, LOC105038620, LOC105041202, LOC105047344, LOC105032086, LOC105049424, LOC105049509,
LOC105046320, LOC105041834, LOC105037540, LOC105048791, LOC105032809, LOC105057846, LOC105046697, LOC105046834, LOC105042866, LOC105054033, LOC105040688, LOC105037512, LOC105058310, LOC105043922, LOC105060837, LOC105046597, LOC105059294, LOC105045359, LOC105053628, LOC105048754, LOC105058983, LOC105035614, LOC105059323, LOC105060184, LOC105032787,
LOC105034963, LOC105038595, LOC105034455, LOC105055205, LOC105059432, LOC105043347, LOC105056447, LOC105041999, LOC105045154, LOC105051143, LOC105061311, LOC105045094, LOC105040078, LOC105039562, LOC105042970, LOC105053473, LOC105040379, LOC105034142, LOC105057047, LOC105039477, LOC105043691, LOC105052591, LOC105032909, LOC105053547, LOC105047561,
LOC105036762, LOC105032250, LOC105034857, LOC105036119, LOC105038175, LOC105051455, LOC105044250, LOC105032411, LOC105057137, LOC105061482, LOC105056656, LOC105057053, LOC105046237, LOC105036551, LOC105054117, LOC105036369, LOC105053872, LOC105038075, LOC105039738, LOC105053229, LOC105043429, LOC105046425, LOC105044804, LOC105040409, LOC105039329,
LOC105053375, LOC105046097, LOC105039581, LOC105038309, LOC105034131, LOC105055185, LOC105048148, LOC105059601, LOC105041664, LOC105038930, LOC105042692, LOC105036654, LOC105043512, LOC105059009, LOC105049344, LOC105056516, LOC105047903, LOC105059806, LOC105056013, LOC105060224, LOC105035622, LOC105035185, LOC105039905, LOC105038587, LOC105033883,
LOC105046428, LOC105052023, LOC105051227, LOC105043326, LOC105047683, LOC105039840, LOC105039830, LOC105049627, LOC105058279, LOC105052030, LOC105049262, LOC105053343, TRNAE-CUC, LOC105054597, LOC105055730, LOC105060474, LOC105033877, LOC105059341, LOC105033616, LOC105032488, LOC105040089, LOC105035205, LOC105032793, LOC105053047, LOC105049097,
LOC105046161, LOC105045164, LOC105037325, LOC105055830, LOC105034762, LOC105046531, LOC105040214, LOC105034019, LOC105048294, LOC105059516, LOC105057439, LOC105042930, LOC105056114, LOC105035580, LOC105044793, LOC105033475, LOC105048271, LOC105041886, LOC105055737, LOC105055684, LOC105061071, LOC105060112, LOC105045231, LOC105035469, LOC105037488,
LOC105053592, LOC105034175, LOC105034836, LOC105045936, LOC105047771, LOC105033534, LOC105052285, LOC105036286, LOC105040748, LOC105032090, LOC105032816, LOC105057793, LOC105036663, LOC105032263, LOC105049393, LOC105040747, LOC105040503, LOC105055597, LOC105046582, LOC105033544, LOC105048405, LOC105046833, LOC105044636, LOC105060285, LOC105046335,
LOC105053904, LOC105045535, LOC105032244, LOC105050162, LOC105038541, TRNAQ-UUG, LOC105055349, LOC105037656, LOC105047143, LOC105033914, LOC105049341, LOC105058337, LOC105037363, LOC105045037, LOC105059224, LOC105050083, LOC105032342, LOC105039455, LOC105042967, LOC105037448, LOC105044851, LOC105038163, LOC105059486, LOC105052873, LOC105047485,
LOC105032361, LOC105055279, LOC105039542, LOC105055158, LOC105050429, LOC105034909, LOC105044752, LOC105051562, LOC105041493, LOC105052933, LOC105043415, LOC105032409, LOC105052020, LOC105051504, LOC105036958, LOC105053179, LOC105056689, LOC105046399, LOC105059389, LOC105043164, LOC105055231, LOC105047134, LOC105040679, LOC105049674, LOC105045060,
LOC105054529, LOC105060915, LOC105047518, LOC105046831, LOC105041254, LOC105048107, LOC105038494, LOC105060732, LOC105042808, LOC105038194, LOC105044026, LOC105053169, LOC105041521, LOC105049410, LOC105057775, LOC105047760, LOC105060387, LOC105060846, LOC105040012, LOC105051567, LOC105055876, LOC105038151, LOC105040281, LOC105033906, LOC105038169,
LOC105049282, LOC105056873, LOC105047005, LOC105046540, LOC105051050, LOC105046070, LOC105060517, LOC105049903, LOC105035877, LOC105053430, LOC105042854, LOC105059700, LOC105044235, LOC105038218, LOC105044130, LOC105046147, LOC105043688, LOC105059503, LOC105047832, LOC105052808, LOC105049998, LOC105043705, LOC105046537, LOC105039548, LOC105054790,
LOC105047656, trnS-GGA, ycf3, LOC105053637, LOC105032140, LOC105053561, LOC105034216, LOC105044874, TRNAR-ACG, LOC105036893, LOC105044906, LOC105055070, LOC105038682, LOC105035799, LOC105055267, LOC105059851, LOC105036293, LOC105057628, LOC105050521, LOC105032177, LOC105044368, LOC105054109, LOC105036244, LOC105036673, LOC105053758,
LOC105054699, LOC105042014, LOC105058849, LOC105045660, LOC105044195, LOC105053449, LOC105044487, TRNAK-CUU, LOC105051464, LOC105060649, LOC105039805, LOC105054539, LOC105045712, LOC105051958, LOC105038681, LOC105046728, LOC105042115, LOC105042547, LOC105049481, LOC105036486, LOC105040618, LOC105057600, LOC105059553, LOC105047766, LOC105044689,
LOC105036910, LOC105033145, LOC105038208, LOC105052430, LOC105041626, LOC105056289, LOC105034559, LOC105036098, LOC105039189, LOC105059888, LOC105040491, LOC105060819, LOC105042671, LOC105035810, LOC105052726, LOC105037986, LOC105034773, LOC105044301, LOC105047765, LOC105039617, LOC105061056, LOC105050355, LOC105042365, LOC105057116, LOC105038846,
LOC105040967, LOC105042810, LOC105040119, LOC105044312, LOC105044549, LOC105042475, LOC105058219, LOC105052907, LOC105035515, LOC105033257, LOC105056584, LOC105060951, LOC105039081, LOC105032132, LOC105044208, LOC105035116, LOC105032492, LOC105059827, LOC105043950, LOC105045991, LOC105039867, LOC105046899, LOC105061067, LOC105051689, LOC105040664,
LOC105040139, LOC105042714, LOC105056915, LOC105060596, TRNAS-UGA, LOC105043433, LOC105058903, LOC105049141, LOC105036432, LOC105035432, LOC105054888, LOC105049850, LOC105057985, LOC105043287, LOC105048674, LOC105038751, LOC105052233, LOC105034774, LOC105055677, LOC105056720, LOC105053308, LOC105038015, LOC105031982, LOC105040158, LOC105039174,
LOC105053768, LOC105039554, LOC105040099, LOC105058230, LOC105042069, LOC105053806, LOC105051243, LOC105061002, LOC105042048, LOC105060953, LOC105058549, LOC105036599, LOC105046032, LOC105058947, LOC105035710, LOC105053027, LOC105036687, LOC105050197, LOC105032489, LOC105057917, LOC105061029, LOC105045909, LOC105050779, LOC105059544, LOC105057520,
LOC105036966, LOC105051386, LOC105044477, LOC105051030, LOC105055366, LOC105059084, TRNAA-AGC, LOC105041400, LOC105045826, LOC105033619, LOC105054500, LOC105042453, LOC105047038, LOC105043926, LOC105035800, LOC105045595, LOC105040933, LOC105057317, LOC105036567, LOC105039431, LOC105059857, LOC105043277, LOC105041939, LOC105048771, LOC105057864,
LOC105052624, LOC105036524, LOC105036284, LOC105034425, LOC105052577, LOC105046988, LOC105047138, LOC105049197, LOC105040938, LOC105042626, LOC105050879, LOC105060647, LOC105044259, LOC105034159, LOC105051951, LOC105059534, LOC105032861, LOC105049995, LOC105039732, LOC105061234, LOC105043311, LOC105056722, LOC105052406, LOC105042012, LOC105035314,
LOC105035260, LOC105050219, LOC105034258, LOC105038375, LOC105040478, LOC105057005, LOC105044275, LOC105041406, LOC105042497, LOC105039991, LOC105049550, LOC105050462, LOC105050761, LOC105047229, LOC105037097, LOC105052845, LOC105047544, LOC105043987, LOC105055556, LOC105039060, LOC105032609, LOC105050800, LOC105035402, LOC105055886, LOC105038479,
LOC105041320, LOC105049021, LOC105059722, LOC105061239, LOC105043657, LOC105046651, LOC105040367, LOC105043352, LOC105054688, LOC105046368, LOC105056914, LOC105038781, LOC105046418, LOC105044298, LOC105046828, LOC105039997, LOC105033187, LOC105057925, LOC105042802, LOC105048492, LOC105051228, LOC105049526, LOC105049608, LOC105044496, LOC105049338,
LOC105049836, LOC105048501, LOC105032979, LOC105043453, LOC105057665, LOC105040602, LOC105058407, LOC105054680, LOC105048485, LOC105057298, LOC105056799, LOC105043833, LOC105055987, LOC105049267, LOC105039268, LOC105060396, LOC105053426, LOC105049754, LOC105056438, LOC105057750, LOC105047817, LOC105045671, LOC105047457, LOC105057548, LOC105034138,
LOC105042156, LOC105051027, LOC105048367, LOC105056068, LOC105039915, LOC105059436, LOC105036453, LOC105035183, LOC105056744, LOC105045517, LOC105039491, LOC105043919, LOC105048192, LOC105032593, LOC105038612, LOC105036854, LOC105032961, LOC105050840, LOC105049880, LOC105055871, LOC105051571, LOC105060173, LOC105046239, LOC105039684, LOC105048080,
LOC105048700, LOC105039439, LOC105060478, LOC105055222, LOC105040974, LOC105047109, LOC105040942, LOC105049167, LOC105051454, LOC105047913, LOC105032606, LOC105035592, LOC105053467, LOC105036694, LOC105052399, LOC105054799, LOC105035100, LOC105046918, LOC105035338, LOC105033602, LOC105059563, LOC105046302, LOC105046365, LOC105056842, LOC105060155,
LOC105050868, LOC105045290, LOC105059305, LOC105045207, LOC105043426, LOC105057660, LOC105053599, LOC105050631, LOC105034604, LOC105041275, LOC105043052, LOC105040122, LOC105060525, LOC105056782, LOC105055937, LOC105045362, LOC105035496, LOC105053529, LOC105046033, LOC105052695, LOC105035130, LOC105032632, LOC105050411, LOC105034313, LOC105043082,
LOC105033623, LOC105039846, LOC105032590, LOC105041782, LOC105039038, LOC105046387, LOC105058099, LOC105039067, LOC105045659, LOC105051039, LOC105044852, LOC105052922, LOC105034168, LOC105038358, LOC105050988, LOC105049450, LOC105046330, LOC105041820, LOC105053442, LOC105051602, LOC105033012, LOC105042218, LOC105053225, LOC105053760, LOC105058203,
LOC105060487, LOC105034970, LOC105045219, LOC105042921, LOC105051387, LOC105038636, LOC105058152, LOC105040394, LOC105046678, LOC105054076, TRNAS-GCU, LOC105049717, LOC105052763, LOC105046803, LOC105043367, LOC105047159, LOC105049366, LOC105038679, LOC105042698, LOC105049749, LOC105046074, LOC105045572, LOC105057078, LOC105038390, LOC105037267,
petB, LOC105051306, LOC105043556, LOC105053743, LOC105032945, LOC105056598, LOC105042449, LOC105056443, LOC105053615, LOC105058600, LOC105050191, LOC105045077, LOC105031950, LOC105041885, LOC105048631, LOC105039975, LOC105041961, LOC105052846, TRNAQ-CUG, LOC105044196, LOC105045677, LOC105040121, LOC105044315, LOC105033982, LOC105043625,
LOC105046667, LOC105035644, LOC105048660, LOC105054488, LOC105061180, LOC105053400, LOC105059990, LOC105034441, LOC105039636, LOC105043916, LOC105044427, LOC105033045, LOC105057198, LOC105036650, LOC105051409, LOC105038502, LOC105038645, LOC105057956, LOC105042694, LOC105045531, LOC105042100, LOC105041291, LOC105051181, LOC105054123, LOC105033494,
LOC105043529, LOC105033718, LOC105044306, LOC105043650, LOC105039722, LOC105051777, LOC105058342, LOC105054435, LOC105060813, LOC105055409, LOC105047803, LOC105033555, LOC105044659, LOC105041762, LOC105055032, LOC105049993, LOC105041203, LOC105032799, LOC105058460, LOC105061531, LOC105053110, LOC105047108, LOC105053180, LOC105033380, LOC105047060,
LOC105045266, LOC105033221, LOC105059964, LOC105035010, LOC105033456, LOC105060284, LOC105053462, LOC105055465, LOC105033171, LOC105044607, LOC105053893, LOC105051642, LOC105055795, LOC105033264, LOC105050728, LOC105057540, LOC105051882, TRNAL-UAG, LOC105052473, LOC105053981, LOC105044232, LOC105054661, LOC105059671, LOC105040494, LOC105040370,
LOC105060807, LOC105050064, LOC105058150, LOC105056935, LOC105040477, LOC105039721, LOC105059200, LOC105054067, LOC105042668, LOC105052513, LOC105035777, LOC105037328, LOC105061397, LOC105056488, LOC105046166, LOC105053835, LOC105050333, LOC105057503, LOC105056784, LOC105034626, LOC105052578, LOC105042860, LOC105055925, LOC105034636, LOC105061490,
LOC105059938, LOC105039781, LOC105056957, LOC105034684, LOC105034598, LOC105059236, LOC105037928, LOC105048423, LOC105047153, LOC105043752, LOC105040311, LOC105050950, LOC105034838, LOC105059897, LOC105045792, LOC105047578, LOC105052698, LOC105045510, LOC105046594, LOC105042583, LOC105041053, LOC105039362, LOC105046121, TRNAR-CCG, LOC105057378,
LOC105052282, LOC105047932, LOC105036248, LOC105034202, LOC105041296, LOC105034939, LOC105060094, LOC105058489, LOC105053815, LOC105049974, LOC105053870, LOC105055017, LOC105044983, LOC105060017, LOC105048990, LOC105038412, LOC105046829, LOC105046259, LOC105043508, LOC105056266, LOC105043077, LOC105055149, LOC105042825, LOC105041883, LOC105050607,
LOC105053619, rpl22, LOC105041190, LOC105041042, LOC105046922, LOC105049448, LOC105043599, LOC105034004, LOC105039269, LOC105041326, LOC105058049, LOC105040707, LOC105042351, LOC105045334, LOC105035562, LOC105049086, LOC105045353, LOC105045561, LOC105054886, LOC105056974, LOC105034778, LOC105059395, LOC105034207, LOC105047012, LOC105035228,
LOC105058613, LOC105060463, LOC105043552, LOC105032435, LOC105053755, LOC105044423, LOC105059182, LOC105045678, LOC105039795, LOC105034329, LOC105049419, LOC105051836, LOC105050983, LOC105033912, LOC105042439, LOC105037203, LOC105056512, LOC105056382, LOC105032752, LOC105045512, LOC105057629, LOC105056061, LOC105058565, LOC105039944, LOC105053489,
LOC105034126, LOC105035279, LOC105056019, LOC105043506, LOC105038303, LOC105039323, LOC105037437, LOC105058630, LOC105054396, LOC105036153, LOC105035323, LOC105056736, LOC105032131, LOC105032986, LOC105043473, LOC105032602, LOC105057569, LOC105048913, LOC105037364, LOC105044100, LOC105060680, LOC105034136, LOC105040149, LOC105055726, LOC105049220,
LOC105046963, LOC105038554, LOC105060200, LOC105056780, LOC105045371, LOC105039676, LOC105037974, LOC105041546, LOC105036345, LOC105056691, LOC105053839, LOC105045605, LOC105048469, LOC105044476, LOC105056303, LOC105050306, LOC105052757, LOC105037881, LOC105032150, LOC105041292, LOC105036700, LOC105050098, LOC105032267, LOC105041340, LOC105042520,
LOC105052015, LOC105051760, LOC105044357, LOC105040805, LOC105040600, LOC105055939, LOC105049782, LOC105057716, LOC105055519, LOC105040306

Regulon: LOC105032555 targets
